A KEGG organism pathway
Organism: Actinocatenispora sera (Prokaryotes > Bacteria > Actinomycetota > Actinocatenispora)
Genes are placed on KEGG's reference pathway by orthology. The organism may not use every step.

Reactions
  Links L-Aspartate 4-semialdehyde and L-2,4-Diaminobutanoate. L-Glutamate + L-Aspartate 4-semialdehyde <=> 2-Oxoglutarate + L-2,4-Diaminobutanoate (R06977, EC 2.6.1.76). Catalysed by diaminobutyrate-2-oxoglutarate transaminase: ectB (Asera_55230).
  Links L-2,4-Diaminobutanoate and 1,3-Diaminopropane. L-2,4-Diaminobutanoate <=> 1,3-Diaminopropane + CO2 (R07650, EC 4.1.1.86). Catalysed by L-2,4-diaminobutyrate decarboxylase: Asera_05390.
  Cadaverine + FADH2 + Oxygen <=> N-Hydroxycadaverine + FAD + H2O (R13598, EC 1.14.13.-). Catalysed by putrescine/cadaverine/1,3-diaminopropane N-hydroxylase: Asera_05360.

The pathway described above: Biosynthesis of various siderophores - Actinocatenispora sera
KEGG pathway aser00975
Class: Metabolism > Biosynthesis of other secondary metabolites
